Amino sugar and nucleotide sugar metabolism - Pseudomonas alloputida
KEGG pathway pald00520
Organism: Pseudomonas alloputida (Prokaryotes > Bacteria > other Gammaproteobacteria > Pseudomonas)
Derived from the reference map by orthology, which does not show that the pathway is active here.
Class: Metabolism > Glycan biosynthesis and metabolism

UDP-MurNAc biosynthesis, Fru-6P => UDP-MurNAc (module M00995, complete in this genome)
Step 1: D-Fructose 6-phosphate => D-Glucosamine 6-phosphate. L-Glutamine + D-Fructose 6-phosphate <=> L-Glutamate + D-Glucosamine 6-phosphate (R00768, EC 2.6.1.16). Catalysed by glutamine---fructose-6-phosphate transaminase (isomerizing): glmS (LU682_029665).
Step 2: D-Glucosamine 6-phosphate <=> alpha-D-Glucosamine 1-phosphate. alpha-D-Glucosamine 1-phosphate <=> D-Glucosamine 6-phosphate (R02060, EC 5.4.2.10). Catalysed by phosphoglucosamine mutase: glmM (LU682_025720).
Step 3: alpha-D-Glucosamine 1-phosphate => N-Acetyl-alpha-D-glucosamine 1-phosphate. Acetyl-CoA + alpha-D-Glucosamine 1-phosphate <=> CoA + N-Acetyl-alpha-D-glucosamine 1-phosphate (R05332, EC 2.3.1.157). Catalysed by bifunctional UDP-N-acetylglucosamine pyrophosphorylase / glucosamine-1-phosphate N-acetyltransferase: glmU (LU682_029675).
Step 4: N-Acetyl-alpha-D-glucosamine 1-phosphate => UDP-N-acetyl-alpha-D-glucosamine. UTP + N-Acetyl-alpha-D-glucosamine 1-phosphate <=> Diphosphate + UDP-N-acetyl-alpha-D-glucosamine (R00416, EC 2.7.7.23). Catalysed by bifunctional UDP-N-acetylglucosamine pyrophosphorylase / glucosamine-1-phosphate N-acetyltransferase: glmU.
Step 5: UDP-N-acetyl-alpha-D-glucosamine => UDP-N-acetyl-3-(1-carboxyvinyl)-D-glucosamine. Phosphoenolpyruvate + UDP-N-acetyl-alpha-D-glucosamine <=> UDP-N-acetyl-3-(1-carboxyvinyl)-D-glucosamine + Orthophosphate (R00660, EC 2.5.1.7). Catalysed by UDP-N-acetylglucosamine 1-carboxyvinyltransferase: murA (LU682_005140).
Step 6: UDP-N-acetyl-3-(1-carboxyvinyl)-D-glucosamine => UDP-N-acetylmuramate. UDP-N-acetylmuramate + NAD+ <=> UDP-N-acetyl-3-(1-carboxyvinyl)-D-glucosamine + NADH + H+ (R03191, EC 1.3.1.98). Catalysed by UDP-N-acetylmuramate dehydrogenase: murB (LU682_021310). Alternatively: UDP-N-acetylmuramate + NADP+ <=> UDP-N-acetyl-3-(1-carboxyvinyl)-D-glucosamine + NADPH + H+ (R03192, EC 1.3.1.98). Catalysed by UDP-N-acetylmuramate dehydrogenase: murB.

UDP-MurNAc biosynthesis, anhMurNAc => UDP-MurNAc (module M00996, complete in this genome)
Step 1: 1,6-Anhydro-N-acetyl-beta-muramate => N-Acetylmuramic acid 6-phosphate. ATP + 1,6-Anhydro-N-acetyl-beta-muramate + H2O <=> ADP + N-Acetylmuramic acid 6-phosphate (R12755, EC 2.7.1.170). Catalysed by anhydro-N-acetylmuramic acid kinase: LU682_002180.
Step 2: N-Acetylmuramic acid 6-phosphate => N-Acetylmuramate. N-Acetylmuramic acid 6-phosphate + H2O <=> N-Acetylmuramate + Orthophosphate (R11785, EC 3.1.3.105). Catalysed by N-acetyl-D-muramate 6-phosphate phosphatase: mupP (LU682_022065).
Step 3: N-Acetylmuramate => N-Acetylmuramic acid alpha-1-phosphate. N-Acetylmuramate + ATP <=> N-Acetylmuramic acid alpha-1-phosphate + ADP (R11024, EC 2.7.1.221). Catalysed by N-acetylmuramate 1-kinase: LU682_002040.
Step 4: N-Acetylmuramic acid alpha-1-phosphate => UDP-N-acetylmuramate. N-Acetylmuramic acid alpha-1-phosphate + UTP <=> UDP-N-acetylmuramate + Diphosphate (R11025, EC 2.7.7.99). Catalysed by N-acetyl-alpha-D-muramate 1-phosphate uridylyltransferase: LU682_002045.

UDP-Glc biosynthesis, Glc => UDP-Glc (module M00549, complete in this genome)
Step 1: alpha-D-Glucose => alpha-D-Glucose 6-phosphate. ATP + alpha-D-Glucose <=> ADP + alpha-D-Glucose 6-phosphate (R01786, EC 2.7.1.2). Catalysed by glucokinase: LU682_005365.
Step 2: alpha-D-Glucose 6-phosphate <=> D-Glucose 1-phosphate. D-Glucose 1-phosphate <=> alpha-D-Glucose 6-phosphate (R00959, EC 5.4.2.2). Catalysed by phosphoglucomutase: pgm (LU682_012115); phosphomannomutase / phosphoglucomutase: LU682_029035, LU682_022000.
Step 3: D-Glucose 1-phosphate <=> UDP-glucose. UTP + D-Glucose 1-phosphate <=> Diphosphate + UDP-glucose (R00289, EC 2.7.7.9). Catalysed by UTP--glucose-1-phosphate uridylyltransferase: galU (LU682_011065).

GDP-Man biosynthesis, Fru-6P => GDP-Man (module M01000, complete in this genome)
Step 1: D-Fructose 6-phosphate <=> D-Mannose 6-phosphate. D-Mannose 6-phosphate <=> D-Fructose 6-phosphate (R00772, EC 5.3.1.8). Catalysed by mannose-1-phosphate guanylyltransferase / mannose-6-phosphate isomerase: LU682_025000, LU682_022005.
Step 2: D-Mannose 6-phosphate <=> D-Mannose 1-phosphate (R01818, EC 5.4.2.8). Catalysed by phosphomannomutase / phosphoglucomutase: LU682_029035, LU682_022000.
Step 3: D-Mannose 1-phosphate <=> GDP-mannose. GTP + D-Mannose 1-phosphate <=> Diphosphate + GDP-mannose (R00885, EC 2.7.7.13). Catalysed by mannose-1-phosphate guanylyltransferase / mannose-6-phosphate isomerase: LU682_025000, LU682_022005.

Further reactions
UDP-glucose => UDP-glucuronate. UDP-glucose + H2O + 2 NAD+ <=> UDP-glucuronate + 2 NADH + 2 H+ (R00286, EC 1.1.1.22). Catalysed by UDPglucose 6-dehydrogenase: LU682_016015.
UDP-glucose <=> UDP-alpha-D-galactose (R00291, EC 5.1.3.2). Catalysed by UDP-glucose 4-epimerase: LU682_002560, galE (LU682_014885).
UDP-N-acetyl-alpha-D-glucosamine <=> UDP-N-acetyl-D-mannosamine (R00420, EC 5.1.3.14). Catalysed by UDP-N-acetylglucosamine 2-epimerase (non-hydrolysing): wecB (LU682_021810).
N-Acetyl-D-glucosamine => N-Acetyl-alpha-D-glucosamine 1-phosphate. N-Acetyl-D-glucosamine + ATP <=> N-Acetyl-alpha-D-glucosamine 1-phosphate + ADP (R08968, EC 2.7.1.162, 2.7.1.-). Catalysed by N-acetylmuramate 1-kinase: LU682_002040.
Chitobiose => N-Acetyl-D-glucosamine. Chitobiose + H2O <=> 2 N-Acetyl-D-glucosamine (R00022, EC 3.2.1.52). Catalysed by beta-N-acetylhexosaminidase: nagZ (LU682_020225).
alpha-D-Glucose 6-phosphate <=> beta-D-Fructose 6-phosphate (R02740, EC 5.3.1.9). Catalysed by glucose-6-phosphate isomerase: pgi (LU682_025630), pgi (LU682_013905), pgi (LU682_021835).
alpha-D-Glucose 6-phosphate <=> D-Fructose 6-phosphate (R13199, EC 5.3.1.9). Catalysed by glucose-6-phosphate isomerase: pgi.
GDP-mannose => GDP-D-mannuronate. GDP-mannose + H2O + 2 NAD+ <=> GDP-D-mannuronate + 2 NADH + 2 H+ (R00880, EC 1.1.1.132). Catalysed by GDP-mannose 6-dehydrogenase: LU682_024945.

Other genes on the map
gmd (LU682_021880): GDP-mannose 4,6-dehydratase [K01711; EC 4.2.1.47]
LU682_021875: GDP-mannose 4,6-dehydratase [K22252; EC 1.1.1.135]
LU682_028320: CDP-6-deoxy-delta-3,4-glucoseen reductase [K00523; EC 1.17.1.1]

Modules complete in this genome
UDP-Glc biosynthesis, Glc => UDP-Glc (M00549)
UDP-GlcNAc biosynthesis, prokaryotes, Fru-6P => UDP-GlcNAc (M00909)
UDP-MurNAc biosynthesis, Fru-6P => UDP-MurNAc (M00995)
UDP-MurNAc biosynthesis, anhMurNAc => UDP-MurNAc (M00996)
GDP-Man biosynthesis, Fru-6P => GDP-Man (M01000)
